Valine, leucine and isoleucine degradation in Mogibacterium pumilum
Subsystem of 86332.3 (emmamglass/ProbioticsAndWomensHealth), a genome-scale metabolic model of Mogibacterium pumilum. It holds 9 reactions and 3 genes.
The model file names no subsystems; reactions are grouped by the subsystem or pathway that their identifiers have in BiGG, VMH, KEGG or MetaCyc, so a group may be only a fragment of its pathway.
Gene identifiers with a prefix, such as dex:HWD60_13890, appear to be sequence matches in KEGG and can belong to other species.

- Methacrylyl-CoA + H2O ⇌ (S)-3-Hydroxyisobutyryl-CoA in the cytosol. (S)-3-Hydroxyisobutyryl-CoA hydro-lyase (EC 4.2.1.17), encoded by dex:HWD60_13890.
- Dimethylacryloyl-CoA + H2O ⇌ 3-Hydroxyisovaleryl-CoA in the cytosol. Enoyl-Coa Hydratase, 3-Hydroxyisovaleryl-Coa Forming (EC 4.2.1.17), encoded by dex:HWD60_13890.
- 2-methyl-3-hydroxy-butyryl-CoA ⇌ Tiglyl-CoA + H2O in the cytosol. Unsaturated Acyl-Coa Hydratase (EC 4.2.1.17), encoded by dex:HWD60_13890.
- NAD + 2-methyl-3-hydroxy-butyryl-CoA ⇌ 2-Methylacetoacetyl-CoA + NADH + H+ in the cytosol. (2S,3S)-3-hydroxy-2-methylbutanoyl-CoA:NAD+ oxidoreductase (EC 1.1.1.178, 1.1.1.35), encoded by mdv:C5Q96_05340.
- (2R)-3-hydroxy-2-methylpropanoate + NAD ⇌ (2S)-2-methyl-3-oxopropanoate + NADH + H+ in the cytosol. 3-Hydroxy-2-methylpropanoate:NAD+ oxidoreductase (EC 1.1.1.31, 1.1.1.35), encoded by mdv:C5Q96_05340.
- 4MOP + TPP + H+ ⇌ 3-Methyl-1-hydroxybutyl-TPP + CO2 in the cytosol. 3-methyl-2-oxobutanoate dehydrogenase, 4-Methyl-2-oxopentanoate transforming (EC 1.2.4.4), encoded by sta:STHERM_c19760.
- 3MOP + TPP + H+ ⇌ 2-Methyl-1-hydroxybutyl-TPP + CO2 in the cytosol. 3-methyl-2-oxobutanoate dehydrogenase, 3-Methyl-2-oxopentanoate transforming (EC 1.2.4.4), encoded by sta:STHERM_c19760.
- 2-Methyl-1-hydroxypropyl-TPP + Lipoamide ⇌ TPP + S-(2-Methylpropionyl)-dihydrolipoamide in the cytosol. 3-methyl-2-oxobutanoate dehydrogenase, 2-Methyl-1-hydroxypropyl-ThPP transforming (EC 1.2.4.4), encoded by sta:STHERM_c19760.
- TPP + H+ + 3-Methyl-2-oxobutanoate ⇌ CO2 + 2-Methyl-1-hydroxypropyl-TPP in the cytosol. 3-methyl-2-oxobutanoate dehydrogenase (EC 1.2.4.4), encoded by sta:STHERM_c19760.

Genes: dex:HWD60_13890, mdv:C5Q96_05340, sta:STHERM_c19760